Pathway: Purine metabolism - Herbaspirillum hiltneri
KEGG pathway hht00230
Organism: Herbaspirillum hiltneri (Prokaryotes > Bacteria > Betaproteobacteria > Herbaspirillum)
Projected from a reference pathway through KEGG orthologs, so not all of it need apply to this organism.
Class: Metabolism > Nucleotide metabolism

De novo purine biosynthesis, PRPP + glutamine => IMP (module M00048, complete in this genome):
1. 5-Phospho-alpha-D-ribose 1-diphosphate + L-Glutamine => 5-Phosphoribosylamine. 5-Phosphoribosylamine + Diphosphate + L-Glutamate <=> L-Glutamine + 5-Phospho-alpha-D-ribose 1-diphosphate + H2O (R01072, EC 2.4.2.14). Catalysed by amidophosphoribosyltransferase: F506_08690.
2. 5-Phosphoribosylamine => 5'-Phosphoribosylglycinamide. ATP + 5-Phosphoribosylamine + Glycine <=> ADP + Orthophosphate + 5'-Phosphoribosylglycinamide (R04144, EC 6.3.4.13). Catalysed by phosphoribosylamine---glycine ligase: F506_07505.
3. 5'-Phosphoribosylglycinamide => 5'-Phosphoribosyl-N-formylglycinamide. Formate + ATP + 5'-Phosphoribosylglycinamide <=> ADP + Orthophosphate + 5'-Phosphoribosyl-N-formylglycinamide (R06974, EC 6.3.1.21). Catalysed by phosphoribosylglycinamide formyltransferase 2: F506_11910.
4. 5'-Phosphoribosyl-N-formylglycinamide => 2-(Formamido)-N1-(5'-phosphoribosyl)acetamidine. ATP + 5'-Phosphoribosyl-N-formylglycinamide + L-Glutamine + H2O <=> ADP + Orthophosphate + 2-(Formamido)-N1-(5'-phosphoribosyl)acetamidine + L-Glutamate (R04463, EC 6.3.5.3). Catalysed by phosphoribosylformylglycinamidine synthase: F506_12265.
5. 2-(Formamido)-N1-(5'-phosphoribosyl)acetamidine => Aminoimidazole ribotide. ATP + 2-(Formamido)-N1-(5'-phosphoribosyl)acetamidine <=> ADP + Orthophosphate + Aminoimidazole ribotide (R04208, EC 6.3.3.1). Catalysed by phosphoribosylformylglycinamidine cyclo-ligase: F506_06470.
6. Aminoimidazole ribotide => 5-Carboxyamino-1-(5-phospho-D-ribosyl)imidazole. ATP + Aminoimidazole ribotide + HCO3- <=> ADP + Orthophosphate + 5-Carboxyamino-1-(5-phospho-D-ribosyl)imidazole (R07404, EC 6.3.4.18). Catalysed by 5-(carboxyamino)imidazole ribonucleotide synthase: F506_06670.
7. 5-Carboxyamino-1-(5-phospho-D-ribosyl)imidazole <=> 1-(5-Phospho-D-ribosyl)-5-amino-4-imidazolecarboxylate (R07405, EC 5.4.99.18). Catalysed by 5-(carboxyamino)imidazole ribonucleotide mutase: F506_06665.
8. 1-(5-Phospho-D-ribosyl)-5-amino-4-imidazolecarboxylate <=> 1-(5'-Phosphoribosyl)-5-amino-4-(N-succinocarboxamide)-imidazole. ATP + 1-(5-Phospho-D-ribosyl)-5-amino-4-imidazolecarboxylate + L-Aspartate <=> ADP + Orthophosphate + 1-(5'-Phosphoribosyl)-5-amino-4-(N-succinocarboxamide)-imidazole (R04591, EC 6.3.2.6). Catalysed by phosphoribosylaminoimidazole-succinocarboxamide synthase: F506_06660.
9. 1-(5'-Phosphoribosyl)-5-amino-4-(N-succinocarboxamide)-imidazole <=> 1-(5'-Phosphoribosyl)-5-amino-4-imidazolecarboxamide. 1-(5'-Phosphoribosyl)-5-amino-4-(N-succinocarboxamide)-imidazole <=> Fumarate + 1-(5'-Phosphoribosyl)-5-amino-4-imidazolecarboxamide (R04559, EC 4.3.2.2). Catalysed by adenylosuccinate lyase: F506_06720.
10. 1-(5'-Phosphoribosyl)-5-amino-4-imidazolecarboxamide => 1-(5'-Phosphoribosyl)-5-formamido-4-imidazolecarboxamide. 10-Formyltetrahydrofolate + 1-(5'-Phosphoribosyl)-5-amino-4-imidazolecarboxamide <=> Tetrahydrofolate + 1-(5'-Phosphoribosyl)-5-formamido-4-imidazolecarboxamide (R04560, EC 2.1.2.3). Catalysed by phosphoribosylaminoimidazolecarboxamide formyltransferase / IMP cyclohydrolase: purH (F506_00900).
11. 1-(5'-Phosphoribosyl)-5-formamido-4-imidazolecarboxamide <=> IMP. IMP + H2O <=> 1-(5'-Phosphoribosyl)-5-formamido-4-imidazolecarboxamide (R01127, EC 3.5.4.10). Catalysed by phosphoribosylaminoimidazolecarboxamide formyltransferase / IMP cyclohydrolase: purH.

Adenine ribonucleotide degradation, AMP => Urate (module M00958, complete in this genome):
1. AMP => IMP. Reaction R00181. No gene is listed for this step.
2. IMP => Inosine. IMP + H2O <=> Inosine + Orthophosphate (R01126, EC 3.1.3.5). Catalysed by 5'-nucleotidase: F506_03170; 5'/3'-nucleotidase: F506_10875.
3. From the substrate of step 1: AMP => Adenosine. AMP + H2O <=> Adenosine + Orthophosphate (R00183, EC 3.1.3.5). Catalysed by 5'-nucleotidase: F506_03170; 5'/3'-nucleotidase: F506_10875.
4. Adenosine => Inosine. Adenosine + H2O <=> Inosine + Ammonia (R01560, EC 3.5.4.4). Catalysed by purine-nucleoside/S-methyl-5'-thioadenosine phosphorylase / adenosine deaminase: F506_10675.
5. Inosine <=> Hypoxanthine. Inosine + Orthophosphate <=> Hypoxanthine + alpha-D-Ribose 1-phosphate (R01863, EC 2.4.2.1). Catalysed by purine-nucleoside/S-methyl-5'-thioadenosine phosphorylase / adenosine deaminase: F506_10675; purine/pyrimidine-nucleoside phosphorylase: F506_18585.
6. Hypoxanthine => Xanthine. Hypoxanthine + NAD+ + H2O <=> Xanthine + NADH + H+ (R01768, EC 1.17.1.4). Catalysed by xanthine dehydrogenase YagR molybdenum-binding subunit: F506_22145; xanthine dehydrogenase YagS FAD-binding subunit: F506_22140; xanthine dehydrogenase small subunit: F506_08795; xanthine dehydrogenase large subunit: F506_08790; xanthine dehydrogenase YagT iron-sulfur-binding subunit: F506_22135.
7. Xanthine => Urate. Xanthine + NAD+ + H2O <=> Urate + NADH + H+ (R02103, EC 1.17.1.4). Catalysed by xanthine dehydrogenase YagR molybdenum-binding subunit: F506_22145; xanthine dehydrogenase YagS FAD-binding subunit: F506_22140; xanthine dehydrogenase small subunit: F506_08795; xanthine dehydrogenase large subunit: F506_08790; xanthine dehydrogenase YagT iron-sulfur-binding subunit: F506_22135.

Guanine ribonucleotide biosynthesis, IMP => GDP,GTP (module M00050, complete in this genome):
1. IMP => Xanthosine 5'-phosphate. IMP + NAD+ + H2O <=> Xanthosine 5'-phosphate + NADH + H+ (R01130, EC 1.1.1.205). Catalysed by IMP dehydrogenase: F506_11805.
2. Xanthosine 5'-phosphate => GMP. ATP + Xanthosine 5'-phosphate + Ammonia <=> AMP + Diphosphate + GMP (R01230, EC 6.3.5.2). Catalysed by GMP synthase (glutamine-hydrolysing): guaA (F506_11810), F506_12220. Alternatively: ATP + Xanthosine 5'-phosphate + L-Glutamine + H2O <=> AMP + Diphosphate + GMP + L-Glutamate (R01231, EC 6.3.5.2). Catalysed by GMP synthase (glutamine-hydrolysing): guaA, F506_12220.
3. GMP <=> GDP. ATP + GMP <=> ADP + GDP (R00332, EC 2.7.4.8). Catalysed by guanylate kinase: F506_16245.
4. GDP <=> GTP. ATP + GDP <=> ADP + GTP (R00330, EC 2.7.4.6). Catalysed by nucleoside-diphosphate kinase: F506_10905.

Adenine ribonucleotide biosynthesis, IMP => ADP,ATP (module M00049, complete in this genome):
1. IMP => N6-(1,2-Dicarboxyethyl)-AMP. GTP + IMP + L-Aspartate <=> GDP + Orthophosphate + N6-(1,2-Dicarboxyethyl)-AMP (R01135, EC 6.3.4.4). Catalysed by adenylosuccinate synthase: F506_10975.
2. N6-(1,2-Dicarboxyethyl)-AMP => AMP. N6-(1,2-Dicarboxyethyl)-AMP <=> Fumarate + AMP (R01083, EC 4.3.2.2). Catalysed by adenylosuccinate lyase: F506_06720.
3. AMP <=> ADP. ATP + AMP <=> 2 ADP (R00127, EC 2.7.4.3). Catalysed by adenylate kinase: F506_08045.
4. ADP <=> ATP. ATP + NDP <=> ADP + Nucleoside triphosphate (R00331, EC 2.7.4.6). Catalysed by nucleoside-diphosphate kinase: F506_10905.

Deoxyribonucleotide biosynthesis, ADP/GDP/CDP/UDP => dATP/dGTP/dCTP/dUTP (module M00053, complete in this genome):
1. ADP => dADP. dADP + Thioredoxin disulfide + H2O <=> Thioredoxin + ADP (R02017, EC 1.17.4.1). Catalysed by ribonucleoside-diphosphate reductase alpha chain: F506_00745; ribonucleoside-diphosphate reductase beta chain: F506_00750.
2. dADP <=> dATP. ATP + dADP <=> ADP + dATP (R01137, EC 2.7.4.6). Catalysed by nucleoside-diphosphate kinase: F506_10905.
3. New starting compound: GDP => dGDP. dGDP + Thioredoxin disulfide + H2O <=> GDP + Thioredoxin (R02019, EC 1.17.4.1). Catalysed by ribonucleoside-diphosphate reductase alpha chain: F506_00745; ribonucleoside-diphosphate reductase beta chain: F506_00750.
4. dGDP <=> dGTP. ATP + dGDP <=> ADP + dGTP (R01857, EC 2.7.4.6). Catalysed by nucleoside-diphosphate kinase: F506_10905.
5. New starting compound: CDP => dCDP. dCDP + Thioredoxin disulfide + H2O <=> Thioredoxin + CDP (R02024, EC 1.17.4.1). Catalysed by ribonucleoside-diphosphate reductase alpha chain: F506_00745; ribonucleoside-diphosphate reductase beta chain: F506_00750.
6. dCDP => dCTP. ATP + dCDP <=> ADP + dCTP (R02326, EC 2.7.4.6). Catalysed by nucleoside-diphosphate kinase: F506_10905.
7. New starting compound: UDP => dUDP. dUDP + Thioredoxin disulfide + H2O <=> Thioredoxin + UDP (R02018, EC 1.17.4.1). Catalysed by ribonucleoside-diphosphate reductase alpha chain: F506_00745; ribonucleoside-diphosphate reductase beta chain: F506_00750.
8. dUDP => dUTP. ATP + dUDP <=> ADP + dUTP (R02331, EC 2.7.4.6). Catalysed by nucleoside-diphosphate kinase: F506_10905.

Guanine ribonucleotide degradation, GMP => Urate (module M00959, complete in this genome):
1. GMP => Guanosine. GMP + H2O <=> Guanosine + Orthophosphate (R01227, EC 3.1.3.5). Catalysed by 5'-nucleotidase: F506_03170; 5'/3'-nucleotidase: F506_10875.
2. Guanosine <=> Guanine. Guanosine + Orthophosphate <=> Guanine + alpha-D-Ribose 1-phosphate (R02147, EC 2.4.2.1). Catalysed by purine-nucleoside/S-methyl-5'-thioadenosine phosphorylase / adenosine deaminase: F506_10675; purine/pyrimidine-nucleoside phosphorylase: F506_18585.
3. Guanine => Xanthine. Guanine + H2O <=> Xanthine + Ammonia (R01676, EC 3.5.4.3). Catalysed by guanine deaminase: F506_08780.
4. Xanthine => Urate. Reaction R02103 (F506_22145, F506_22140, F506_08795, F506_08790, F506_22135), as in step 7 of module M00958.

Purine degradation, xanthine => urea (module M00546, partly present):
1. Xanthine => Urate. Reaction R02103 (F506_22145, F506_22140, F506_08795, F506_08790, F506_22135), as in step 7 of module M00958.
2. Urate => 5-Hydroxyisourate. Urate + NADH + H+ + Oxygen <=> 5-Hydroxyisourate + NAD+ + H2O (R09514, EC 1.14.13.113). Catalysed by FAD-dependent urate hydroxylase: F506_13455.
3. 5-Hydroxyisourate => 5-Hydroxy-2-oxo-4-ureido-2,5-dihydro-1H-imidazole-5-carboxylate. 5-Hydroxyisourate + H2O <=> 5-Hydroxy-2-oxo-4-ureido-2,5-dihydro-1H-imidazole-5-carboxylate (R06601, EC 3.5.2.17). Catalysed by 5-hydroxyisourate hydrolase: F506_18140.
4. 5-Hydroxy-2-oxo-4-ureido-2,5-dihydro-1H-imidazole-5-carboxylate => (S)-Allantoin. Reaction R06604. No gene is listed for this step.
5. (S)-Allantoin <=> Allantoate. (S)-Allantoin + H2O <=> Allantoate (R02425, EC 3.5.2.5). Catalysed by allantoinase: F506_03115, F506_07410, F506_18145.
6. Allantoate <=> Urea. Reaction R02422. No gene is listed for this step.

Further reactions:
D-Ribose 5-phosphate => 5-Phospho-alpha-D-ribose 1-diphosphate. ATP + D-Ribose 5-phosphate <=> AMP + 5-Phospho-alpha-D-ribose 1-diphosphate (R01049, EC 2.7.6.1). Catalysed by ribose-phosphate pyrophosphokinase: F506_01800.
AMP => Adenine. AMP + H2O <=> Adenine + D-Ribose 5-phosphate (R00182, EC 3.2.2.4). Catalysed by AMP nucleosidase: F506_01745.
Adenine => Hypoxanthine. Adenine + H2O <=> Hypoxanthine + Ammonia (R01244, EC 3.5.4.2). Catalysed by adenine deaminase: F506_03135.
dAMP <=> dADP. ATP + dAMP <=> ADP + dADP (R01547, EC 2.7.4.3). Catalysed by adenylate kinase: F506_08045.
dAMP <=> Deoxyadenosine. dAMP + H2O <=> Deoxyadenosine + Orthophosphate (R02088, EC 3.1.3.5). Catalysed by 5'-nucleotidase: F506_03170; 5'/3'-nucleotidase: F506_10875.
Adenosine <=> AMP. ATP + Adenosine <=> ADP + AMP (R00185, EC 2.7.1.20). Catalysed by adenosine kinase: F506_00770.
Adenosine <=> Adenine. Adenosine + Orthophosphate <=> Adenine + alpha-D-Ribose 1-phosphate (R01561, EC 2.4.2.1). Catalysed by purine-nucleoside/S-methyl-5'-thioadenosine phosphorylase / adenosine deaminase: F506_10675; purine/pyrimidine-nucleoside phosphorylase: F506_18585.
Xanthosine 5'-phosphate => Xanthosine. Xanthosine 5'-phosphate + H2O <=> Xanthosine + Orthophosphate (R02719, EC 3.1.3.5). Catalysed by 5'-nucleotidase: F506_03170; 5'/3'-nucleotidase: F506_10875.
Xanthosine <=> Xanthine. Xanthosine + Orthophosphate <=> Xanthine + alpha-D-Ribose 1-phosphate (R02297, EC 2.4.2.1). Catalysed by purine/pyrimidine-nucleoside phosphorylase: F506_18585.
Allantoate => (S)-Ureidoglycine. Allantoate + H2O <=> (S)-Ureidoglycine + Ammonia + CO2 (R02423, EC 3.5.3.9). Catalysed by allantoate deiminase: F506_13355.
(S)-Ureidoglycolate <=> Urea + Glyoxylate. (S)-Ureidoglycolate <=> Glyoxylate + Urea (R00776, EC 4.3.2.3). Catalysed by ureidoglycolate lyase: F506_07415, F506_19310.
Urea => HCO3- + Ammonia. Urea + 2 H2O <=> HCO3- + 2 Ammonia (R13420, EC 3.5.1.5). Catalysed by urease subunit alpha: ureC (F506_08455), ureC (F506_19490); urease subunit beta: ureB (F506_08450), ureB (F506_19485); urease subunit gamma: ureA (F506_08445), ureA (F506_19480).
Oxamate => Oxalate + Ammonia. Oxamate + H2O <=> Oxalate + Ammonia (R11617, EC 3.5.1.126). Catalysed by oxamate amidohydrolase: F506_05290.
P1,P4-Bis(5'-adenosyl)tetraphosphate => ADP. P1,P4-Bis(5'-adenosyl)tetraphosphate + H2O <=> 2 ADP (R00125, EC 3.6.1.41). Catalysed by bis(5'-nucleosyl)-tetraphosphatase (symmetrical): F506_01185.
ATP => 3',5'-Cyclic AMP. ATP <=> 3',5'-Cyclic AMP + Diphosphate (R00089, EC 4.6.1.1). Catalysed by adenylate cyclase: F506_00320.
3',5'-Cyclic AMP => AMP. 3',5'-Cyclic AMP + H2O <=> AMP (R00191, EC 3.1.4.53). Catalysed by 3',5'-cyclic-AMP phosphodiesterase: F506_06295, F506_13610.
dGTP => dGMP. dGTP + H2O <=> dGMP + Diphosphate (R01855, EC 3.6.1.-). Catalysed by XTP/dITP diphosphohydrolase: F506_16230.
dGMP <=> Deoxyguanosine. dGMP + H2O <=> Deoxyguanosine + Orthophosphate (R01968, EC 3.1.3.5). Catalysed by 5'-nucleotidase: F506_03170; 5'/3'-nucleotidase: F506_10875.
dGMP <=> dGDP. ATP + dGMP <=> ADP + dGDP (R02090, EC 2.7.4.8). Catalysed by guanylate kinase: F506_16245.
N6-Succino-2-amino-2'-deoxyadenylate => dZMP. N6-Succino-2-amino-2'-deoxyadenylate <=> dZMP + Fumarate (R12851, EC 4.3.2.2). Catalysed by adenylosuccinate lyase: F506_06720.
dZMP => dZDP. dZMP + ATP <=> dZDP + ADP (R12852, EC 2.7.4.8). Catalysed by guanylate kinase: F506_16245.
dZDP => dZTP. dZDP + ATP <=> dZTP + ADP (R12853, EC 2.7.4.6). Catalysed by nucleoside-diphosphate kinase: F506_10905.
dGTP => Deoxyguanosine. dGTP + H2O <=> Deoxyguanosine + Triphosphate (R01856, EC 3.1.5.1). Catalysed by dGTPase: F506_03245.
GTP => Guanosine 3'-diphosphate 5'-triphosphate. ATP + GTP <=> AMP + Guanosine 3'-diphosphate 5'-triphosphate (R00429, EC 2.7.6.5). Catalysed by GTP pyrophosphokinase: F506_15525; GTP diphosphokinase / guanosine-3',5'-bis(diphosphate) 3'-diphosphatase: F506_16255.
Guanosine 3'-diphosphate 5'-triphosphate <=> Guanosine 3',5'-bis(diphosphate). Guanosine 3'-diphosphate 5'-triphosphate + H2O <=> Guanosine 3',5'-bis(diphosphate) + Orthophosphate (R03409, EC 3.6.1.11, 3.6.1.40). Catalysed by exopolyphosphatase / guanosine-5'-triphosphate,3'-diphosphate pyrophosphatase: F506_17015.
Guanosine 3',5'-bis(diphosphate) <=> GDP. Guanosine 3',5'-bis(diphosphate) + H2O <=> GDP + Diphosphate (R00336, EC 3.1.7.2). Catalysed by GTP diphosphokinase / guanosine-3',5'-bis(diphosphate) 3'-diphosphatase: F506_16255.
GTP => 3',5'-Cyclic GMP. GTP <=> 3',5'-Cyclic GMP + Diphosphate (R00434, EC 4.6.1.1). Catalysed by adenylate cyclase: F506_00320.
IDP <=> ITP. ATP + IDP <=> ADP + ITP (R00722, EC 2.7.4.6). Catalysed by nucleoside-diphosphate kinase: F506_10905.
ITP => IMP. ITP + H2O <=> IMP + Diphosphate (R00720, EC 3.6.1.66). Catalysed by XTP/dITP diphosphohydrolase: F506_16230.
ADP-ribose => D-Ribose 5-phosphate. ADP-ribose + H2O <=> AMP + D-Ribose 5-phosphate (R01054, EC 3.6.1.13, 3.6.1.-). Catalysed by ADP-ribose diphosphatase: F506_16600.
alpha-D-Ribose 1-phosphate <=> D-Ribose 5-phosphate (R01057, EC 5.4.2.2). Catalysed by phosphomannomutase / phosphoglucomutase: F506_01325.
XTP => Xanthosine 5'-phosphate. XTP + H2O <=> Xanthosine 5'-phosphate + Diphosphate (R02720, EC 3.6.1.66). Catalysed by XTP/dITP diphosphohydrolase: F506_16230.
dIDP <=> dITP. ATP + dIDP <=> ADP + dITP (R03530, EC 2.7.4.6). Catalysed by nucleoside-diphosphate kinase: F506_10905.
dITP => 2'-Deoxyinosine 5'-phosphate. dITP + H2O <=> 2'-Deoxyinosine 5'-phosphate + Diphosphate (R03531, EC 3.6.1.66). Catalysed by XTP/dITP diphosphohydrolase: F506_16230.
3'-AMP => Adenosine. 3'-AMP + H2O <=> Adenosine + Orthophosphate (R01562, EC 3.1.3.6). Catalysed by 5'/3'-nucleotidase: F506_10875.
Guanosine 3'-phosphate => Guanosine. Guanosine 3'-phosphate + H2O <=> Guanosine + Orthophosphate (R02148, EC 3.1.3.6). Catalysed by 5'/3'-nucleotidase: F506_10875.
Sulfate => Adenylyl sulfate. ATP + Sulfate <=> Diphosphate + Adenylyl sulfate (R00529, EC 2.7.7.4). Catalysed by sulfate adenylyltransferase subunit 1: F506_15100; sulfate adenylyltransferase subunit 2: F506_15095.

Compounds on the reference map, across all species:
ATP; ADP; CO2; Ammonia; AMP; GDP; Glycine; DNA; GTP; RNA; Glyoxylate; 3'-Phosphoadenylyl sulfate; Adenosine 3',5'-bisphosphate; Sulfate; L-Glutamine; ITP; Urea; IDP; D-Ribose 5-phosphate; 5-Phospho-alpha-D-ribose 1-diphosphate; IMP; dATP; GMP; Adenine; Carbamoyl phosphate; dADP; Oxalate; Adenosine; Adenylyl sulfate; Guanine; Hypoxanthine; dGTP; HCO3-; Inosine; ADP-ribose; Deoxyguanosine; dAMP; dGDP; dGMP; Urate; Xanthine; Guanosine; Allantoate; Deoxyadenosine; 3',5'-Cyclic AMP; (S)-Ureidoglycolate; alpha-D-Ribose 1-phosphate; Xanthosine 5'-phosphate; XTP; Oxalureate; 3',5'-Cyclic GMP; Guanosine 3',5'-bis(diphosphate); P1,P4-Bis(5'-adenosyl)tetraphosphate; P1,P4-Bis(5'-guanosyl) tetraphosphate; dIDP; dITP; 3'-AMP; Oxamate; Xanthosine; (S)-Ureidoglycine; (R)(-)-Allantoin; (S)-Allantoin; 2',3'-Cyclic AMP; N-Formiminoglycine; 5-Phosphoribosylamine; Aminoimidazole ribotide; Adenosine tetraphosphate; Inosine 5'-tetraphosphate; N6-(1,2-Dicarboxyethyl)-AMP; 5'-Phosphoribosylglycinamide; 5-Amino-4-imidazolecarboxyamide; 5'-Phosphoribosyl-N-formylglycinamide; P1,P4-Bis(5'-xanthosyl) tetraphosphate; Guanosine 3'-diphosphate 5'-triphosphate; 2-(Formamido)-N1-(5'-phosphoribosyl)acetamidine; 1-(5'-Phosphoribosyl)-5-amino-4-imidazolecarboxamide; 1-(5'-Phosphoribosyl)-5-formamido-4-imidazolecarboxamide; 1-(5-Phospho-D-ribosyl)-5-amino-4-imidazolecarboxylate; 1-(5'-Phosphoribosyl)-5-amino-4-(N-succinocarboxamide)-imidazole; 5-Aminoimidazole; Deoxyinosine; Urate-3-ribonucleoside; 5-Ureido-4-imidazole carboxylate; 5-Amino-4-imidazole carboxylate; Acetyl adenylate; Guanosine 3'-phosphate; 2',3'-Cyclic GMP; Imidazolone; 2'-Deoxyinosine 5'-phosphate; P1,P3-Bis(5'-adenosyl) triphosphate; 5'-Benzoylphosphoadenosine; 5'-Butyrylphosphoinosine; 5-Hydroxyisourate; 5-Hydroxy-2-oxo-4-ureido-2,5-dihydro-1H-imidazole-5-carboxylate; 5-Carboxyamino-1-(5-phospho-D-ribosyl)imidazole; N6-Succino-2-amino-2'-deoxyadenylate; dZMP; dZDP; dZTP; 8-Hydroxyadenine; 2,8-Dihydroxyadenine

Modules complete in this genome:
De novo purine biosynthesis, PRPP + glutamine => IMP (M00048)
Adenine ribonucleotide biosynthesis, IMP => ADP,ATP (M00049)
Guanine ribonucleotide biosynthesis, IMP => GDP,GTP (M00050)
Deoxyribonucleotide biosynthesis, ADP/GDP/CDP/UDP => dATP/dGTP/dCTP/dUTP (M00053)
PRPP biosynthesis, ribose-5P => PRPP (M00005)
Guanine ribonucleotide degradation, GMP => Urate (M00959)
Adenine ribonucleotide degradation, AMP => Urate (M00958)

Related pathways:
Pentose phosphate pathway; Arginine biosynthesis; Alanine, aspartate and glutamate metabolism; Glycine, serine and threonine metabolism; Histidine metabolism; Glyoxylate and dicarboxylate metabolism; Thiamine metabolism; Riboflavin metabolism; Folate biosynthesis
